Glycerophospholipid metabolism in Haloarcula amylolytica JCM 13557

Class: Membrane lipid metabolism. Proteins placed by automatic annotation (unreviewed entries).

Member: phosphoglycerol geranylgeranyltransferase (EC 2.5.1.41). Genes: C442_17695 (M0K6W7)
  sn-glycerol 1-phosphate + (2E,6E,10E)-geranylgeranyl diphosphate = sn-3-O-(geranylgeranyl)glycerol 1-phosphate + diphosphate [RHEA:23404]
Member: CDP-2,3-bis-(O-geranylgeranyl)-sn-glycerol synthase (EC 2.7.7.67). Genes: carS (C442_13575, M0KIB8)
  2,3-bis-O-(geranylgeranyl)-sn-glycerol 1-phosphate + CTP + H(+) = CDP-2,3-bis-O-(geranylgeranyl)-sn-glycerol + diphosphate [RHEA:25690]
